EMBL GEMs Sulfitobacter mediterraneus KCTC 32188: genome-scale metabolic model of Sulfitobacter mediterraneus KCTC 32188
Built automatically with CarveMe from the RefSeq genome (Machado et al. 2018, PMID 30192979).

The model has 1587 reactions, 1178 metabolites and 862 genes. Metabolites by compartment: cytosol 868, periplasm 180, extracellular space 130.
The model file names no subsystems; reactions are grouped by the subsystem or pathway that their identifiers have in BiGG, VMH, KEGG or MetaCyc, so a group may be only a fragment of its pathway.

Subsystems (reactions, genes):
- Exchange and demand reactions: 132, 0
- Cofactor and Prosthetic Group Biosynthesis: 126, 101
- Cell Envelope Biosynthesis: 113, 45
- Glycerophospholipid metabolism: 112, 15
- Transport, Inner Membrane: 111, 76
- Nucleotide Salvage Pathway: 97, 49
- Alternate Carbon Metabolism: 96, 88
- Transport, Outer Membrane Porin: 65, 5
- Membrane Lipid Metabolism: 54, 41
- Transport: 52, 46
- Arginine and proline metabolism: 36, 36
- Murein Recycling: 25, 18
- Inorganic Ion Transport and Metabolism: 25, 22
- Transport, extracellular: 23, 15
- Purine and Pyrimidine Biosynthesis: 20, 19
- Tyrosine, Tryptophan, and Phenylalanine Metabolism: 20, 29
- Transport, Outer Membrane: 19, 8
- Valine, leucine, and isoleucine metabolism: 19, 27
- Methionine Metabolism: 17, 12
- Oxidative Phosphorylation: 17, 22
- Lysine metabolism: 16, 10
- Histidine metabolism: 16, 23
- Glycolysis / Gluconeogenesis: 15, 19
- Lipopolysaccharide Biosynthesis / Recycling: 15, 9
- Amino acids and related molecules: 14, 10
- Reactions with no subsystem: 14, 10
- PHAs Metabolism: 14, 2
- Pentose phosphate pathway: 13, 13
- Pyruvate metabolism: 12, 13
- Cysteine Metabolism: 12, 18
- Threonine and Lysine Metabolism: 12, 17
- Folate Metabolism: 12, 13
- Murein Biosynthesis: 11, 10
- Aromatic Compounds Degradation, B Ketoadipate pathway: 10, 9
- Glycine and Serine Metabolism: 10, 11
- Membrane Metabolism: 10, 1
- Citric Acid Cycle: 9, 9
- 4 hydroxyphenylacetate catabolism: 6, 4
- Tyrosine metabolism: 6, 7
- Nucleotides and nucleic acids: 6, 5
- Aromatic Compound degradation: 6, 2
- Lipids: 5, 2
- Carbohydrates and related molecules: 5, 4
- Nitrogen metabolism: 5, 8
- Polyprenyl Metabolism: 5, 2
- Central Metabolism: 5, 7
- Glutamate metabolism: 5, 7
- Anaplerotic Reactions: 5, 7
- NAD Metabolism: 5, 4
- Vitamins and Cofactor Biosynthesis: 4, 4
- Amino Acid Metabolism: 4, 4
- Methylglyoxal Metabolism: 4, 4
- Valine, leucine and isoleucine degradation: 4, 2
- Galactose metabolism: 4, 1
- Glycine, serine, alanine, and threonine metabolism: 4, 5
- Fatty Acid Degradation: 3, 6
- Riboflavin metabolism: 3, 4
- Butanoate metabolism: 3, 2
- TCA cycle: 3, 6
- Alanine and Aspartate Metabolism: 3, 10
- Other Amino Acid Metabolism: 3, 4
- Pyrimidine catabolism: 3, 3
- Fatty acid activation: 3, 6
- Fructose and mannose metabolism: 3, 2
- Glyoxylate and dicarboxylate metabolism: 3, 5
- Pyrimidine metabolism: 3, 2
- Phenylalanine metabolism: 3, 7
- Aromatic Acid Breakdown: 2, 1
- Propanoate metabolism: 2, 2
- Nucleotide Metabolism: 2, 2
- Nucleotides: 2, 2
- Glycerolipid metabolism: 2, 2
- Redox Metabolism: 2, 3
- Glycine, serine and threonine metabolism: 2, 3
- Alternate Carbon and Nitrogen source, Amines and Polyamines Metabolism: 2, 3
- Secondary transporters: 2, 0
- Folate biosynthesis: 2, 1
- Putative Transporters: 2, 0
- Glyoxylate Metabolism: 2, 3
- Biomass and maintenance functions: 2, 2
- Gluconeogenesis: 2, 2
- Respiration: 2, 2
- Pentose and glucuronate interconversions: 2, 2
- Benzoate degradation: 1, 2
- Carbohydrate Metabolism: 1, 0
- Purine metabolism (De novo): 1, 2
- IMP Biosynthesis: 1, 2
- Stickland Reaction: 1, 1
- Sulfur metabolism: 1, 1
- Phenylacetyl-CoA pathway: 1, 3
- Fatty Acid Metabolism: 1, 0
- Fatty acid synthesis: 1, 0
- Methane metabolism: 1, 3
- Wood Ljungadhl Pathway: 1, 1
- Photosynthesis: 1, 0
- Glycolysis: 1, 0
- One carbon pool by folate: 1, 2
- Calvin cycle/Pentose phosphate pathway: 1, 1
- Purine metabolism: 1, 1
- Terpenoid backbone biosynthesis: 1, 1
- Channel-type facilitator: 1, 5
- Starch and sucrose metabolism: 1, 0
- Inositol phosphate metabolism: 1, 2
- 1 2 Propanediol Catabolism: 1, 1
- Inositol Metabolism: 1, 1
- Energy Metabolism: 1, 1
- Other: 1, 0
- Glutathione metabolism: 1, 1
- Vitamin B6 metabolism: 1, 1
- Pyridoxine Metabolism: 1, 1
- Raffinose Metabolism: 1, 1
- Alternate Carbon source: 1, 1
- Glycogen and sucrose metabolism: 1, 0
- Alanine, aspartate and glutamate metabolism: 1, 1
- Oxidoreduction of electron transfer metabolites: 1, 1
- SUCC transport: 1, 1
- Cofactor and Prosthetic Group Metabolism: 1, 3
- Tryptophan metabolism: 1, 6
- UREA CYCLE: 1, 7
- Transport, ABC system: 1, 5

Biomass reaction Biomass reaction: 0.000215957 10-Formyltetrahydrofolate + 0.497466 L-Alanine + 0.000215957 S-Adenosyl-L-methionine + 0.286451 L-Arginine + 0.233442 L-Asparagine + 0.233442 L-Aspartate + 52.4155 ATP + 0.00504062 Calcium + 0.00504062 Chloride + 0.000557809 Coenzyme A + 9.68419e-05 Co2+ + 0.129292 CTP + 0.000686609 Cu2+ + 0.0886878 L-Cysteine + 0.0253397 DATP + 0.0261638 DCTP + 0.0261638 DGTP + 0.0253397 DTTP + 0.000215957 Flavin adenine dinucleotide oxidized + 0.00650293 Fe2+ + 0.00756142 Fe3+ + 0.254849 L-Glutamine + 0.254849 L-Glutamate + 0.59329 Glycine + 0.208303 GTP + 47.0666 H2O + 0.0917461 L-Histidine + 0.281354 L-Isoleucine + 0.189029 Potassium + 0.436303 L-Leucine + 0.332324 L-Lysine + 0.148832 L-Methionine + 0.00840103 Magnesium + 0.000215957 5,10-Methylenetetrahydrofolate + 0.000669178 Mn2+ + 9.68419e-05 Menaquinol 8 + 0.00177318 Nicotinamide adenine dinucleotide + 0.000432883 Nicotinamide adenine dinucleotide phosphate + 0.179414 L-Phenylalanine + 0.214074 L-Proline + 0.000215957 Pyridoxal 5'-phosphate + 0.000215957 Riboflavin + 0.208977 L-Serine + 0.004201 Sulfate + 0.000215957 5,6,7,8-Tetrahydrofolate + 0.000215957 Thiamine diphosphate + 0.245675 L-Threonine + 0.0550478 L-Tryptophan + 0.133541 L-Tyrosine + 0.0968419 Undecaprenyl-diphospho-N-acetylmuramoyl-(N-acetylglucosamine)-L-ala-D-glu-meso-2,6-diaminopimeloyl-D-ala-D-ala + 0.139553 UTP + 0.409798 L-Valine + 0.000330231 Zinc => 52.2462 ADP + 52.2462 H+ + 52.242 Phosphate + 0.749462 Diphosphate